Organism: Setaria italica
Source: MapMan bin assignment (PLAZA 5.0)

Genes assigned to this bin (1):
- Seita.9G094800

MapMan bin: RNA processing > RNA modification > tRNA methylation > TRM8-TRM82 tRNA guanosine-methyltransferase complex > component TRM82
Identifier: 16.5.7.3.2
Parent bin: RNA processing > RNA modification > tRNA methylation > TRM8-TRM82 tRNA guanosine-methyltransferase complex
